Organism: Chlamydomonas reinhardtii
Source: MapMan bin assignment (MapMan 3, JGI v5.5)

Genes assigned to this bin (2):
- CHLRE_03g143887v5 (uncharacterized protein)
- CHLRE_13g580600v5 (uncharacterized protein)

MapMan bin: protein > aa activation > arginine-tRNA ligase
Identifier: 29.1.19
Parent bin: protein > aa activation
